Adenosylcobalamin biosynthesis in Austwickia chelonae NBRC 105200

Class: Cofactor biosynthesis. Proteins placed by automatic annotation (unreviewed entries).

Sub-pathway: cob(II)yrinate a,c-diamide from precorrin-2 (aerobic route)
Step 9 of 10: hydrogenobyrinic acid a,c-diamide synthase (glutamine-hydrolyzing) (EC 6.3.5.9). Genes: cobB (AUCHE_04_01150, K6VK41)
  hydrogenobyrinate + 2 L-glutamine + 2 ATP + 2 H2O = hydrogenobyrinate a,c-diamide + 2 L-glutamate + 2 ADP + 2 phosphate + 2 H(+) [RHEA:12544]

Sub-pathway: adenosylcobalamin from cob(II)yrinate a,c-diamide
Step 2 of 7: corrinoid adenosyltransferase (EC 2.5.1.17). Genes: AUCHE_02_00560 (K6VMU2)
  2 cob(II)alamin + reduced [electron-transfer flavoprotein] + 2 ATP = 2 adenosylcob(III)alamin + 2 triphosphate + oxidized [electron-transfer flavoprotein] + 3 H(+) [RHEA:28671]
  2 cob(II)yrinate a,c diamide + reduced [electron-transfer flavoprotein] + 2 ATP = 2 adenosylcob(III)yrinate a,c-diamide + 2 triphosphate + oxidized [electron-transfer flavoprotein] + 3 H(+) [RHEA:11528]
Step 5 of 7: adenosylcobinamide-phosphate guanylyltransferase (EC 2.7.7.62); adenosylcobinamide kinase (EC 2.7.1.156). Genes: cobP (AUCHE_05_01560, K6ULH4)
  adenosylcob(III)inamide phosphate + GTP + H(+) = adenosylcob(III)inamide-GDP + diphosphate [RHEA:22712]
  adenosylcob(III)inamide + ATP = adenosylcob(III)inamide phosphate + ADP + H(+) [RHEA:15769]
  adenosylcob(III)inamide + GTP = adenosylcob(III)inamide phosphate + GDP + H(+) [RHEA:15765]
Step 7 of 7: adenosylcobinamide-GDP ribazoletransferase (EC 2.7.8.26). Genes: cobS (AUCHE_03_00980, K6UL26)
  alpha-ribazole + adenosylcob(III)inamide-GDP = adenosylcob(III)alamin + GMP + H(+) [RHEA:16049]
  alpha-ribazole 5'-phosphate + adenosylcob(III)inamide-GDP = adenosylcob(III)alamin 5'-phosphate + GMP + H(+) [RHEA:23560]

Not placed at a step:
Other members. Genes: cobQ (AUCHE_04_01270, K6ULA8), cobIJ (AUCHE_08_01340, K6UM84), cobL (AUCHE_08_01390, K6UM86), cobK (AUCHE_08_01490, K6UM90), cbiM (AUCHE_04_01190, K6V4L5), AUCHE_04_01240 (K6V4L8), AUCHE_04_01250 (K6VK48), cobH (AUCHE_04_01210, K6VNZ7), AUCHE_04_01260 (K6VP01), cobL (AUCHE_05_05700, K6VQL1), cobH (AUCHE_08_01330, K6VRA5), cobM (AUCHE_08_01380, K6VRB0), cbiN (AUCHE_04_01180, K6W5I2), AUCHE_04_01230 (K6W5I6), cobD (AUCHE_04_01280, K6W5J1)
